Carbohydrate-active enzymes of one genome, by CAZy family (locus or protein name [GenBank protein]).
Glycoside Hydrolases (GH) in 24 proteins; GlycosylTransferases (GT) in 41 proteins; Polysaccharide Lyases (PL) in 1 proteins; Carbohydrate Esterases (CE) in 11 proteins; Auxiliary Activitys (AA) in 2 proteins; Carbohydrate-Binding Modules (CBM) in 12 proteins

GH4
  FOC03_13015 (CelF) [QKU25658.1]
GH13
  FOC03_16445 [QKU26248.1]
  FOC03_03975 (AmyS) [QKU23996.1]
  FOC03_07205 (MalL) [QKU24596.1]
  FOC03_17810 (TreC) [QKU26489.1]
  FOC03_20350 [QKU26937.1]
GH18
  FOC03_05395 [QKU24260.1]
GH18+CBM2
  FOC03_16515 [QKU26262.1]
GH23
  FOC03_22880 [QKU27398.1]
GH25
  FOC03_00600 [QKU23390.1]
  FOC03_17015 [QKU26355.1]
  FOC03_03760 [QKU23955.1]
GH32
  FOC03_18515 (ScrB) [QKU26598.1]
GH73
  FOC03_23390 [QKU27487.1]
GH113
  FOC03_02955 [QKU23808.1]
GH126
  FOC03_13085 [QKU25672.1]
GH170
  FOC03_18850 [QKU26660.1]
  FOC03_18675 [QKU26627.1]
  FOC03_18705 [QKU26633.1]
GHnc
  FOC03_24095 [QKU27607.1]
GT1
  FOC03_24635 [QKU27705.1]
GT2
  FOC03_20610 [QKU26987.1]
  FOC03_22470 [QKU27333.1]
  FOC03_25505 [QKU27852.1]
  FOC03_14135 [QKU25868.1]
  FOC03_14110 [QKU25864.1]
  FOC03_22840 (fragment) [QKU27393.1]
  FOC03_20590 [QKU26983.1]
GT2+GT2
  FOC03_01605 [QKU23568.1]
  FOC03_17120 [QKU28249.1]
  FOC03_01630 [QKU23573.1]
  FOC03_17100 [QKU26371.1]
  FOC03_01620 [QKU23571.1]
  FOC03_04120 [QKU24022.1]
GT4
  FOC03_13345 (fragment) [QKU25720.1]
  FOC03_13360 [QKU25723.1]
  FOC03_14075 [QKU25857.1]
  FOC03_13365 [QKU25724.1]
  FOC03_10895 [QKU25292.1]
  FOC03_22190 (BshA) [QKU27282.1]
GT4+GT4
  FOC03_13340 [QKU25719.1]
GT5
  FOC03_11390 (GlgA) [QKU28219.1]
GT26
  FOC03_14070 [QKU25856.1]
  FOC03_00910 [QKU23444.1]
GT28
  FOC03_17140 [QKU26376.1]
  FOC03_06340 (MurG) [QKU28183.1]
  FOC03_08375 (MurG) [QKU24815.1]
GT35
  FOC03_11385 (GlgP) [QKU25383.1]
GT51
  FOC03_22260 [QKU27296.1]
  FOC03_21785 [QKU27207.1]
  FOC03_17380 [QKU26406.1]
  FOC03_19945 [QKU26863.1]
  FOC03_25840 [QKU27913.1]
  FOC03_13845 [QKU25814.1]
GT102
  FOC03_25510 [QKU27853.1]
GT119
  FOC03_06345 (SpovE) [QKU24440.1]
  FOC03_06860 [QKU24532.1]
  FOC03_07915 [QKU24731.1]
GT121
  FOC03_22465 [QKU27332.1]
GTnc
  FOC03_22850 [QKU27395.1]
  FOC03_04100 (fragment) [QKU24018.1]
PLnc
  FOC03_13335 [QKU25718.1]
CE4
  FOC03_05815 [QKU24340.1]
  FOC03_24055 [QKU27600.1]
  FOC03_01245 [QKU23502.1]
  FOC03_23475 [QKU27501.1]
  FOC03_24120 [QKU27612.1]
  FOC03_16710 (PdaA) [QKU26298.1]
  FOC03_04570 (PdaB) [QKU24106.1]
  FOC03_15230 (PdaB) [QKU26062.1]
  FOC03_12990 [QKU25653.1]
CE9
  FOC03_07410 (NagA) [QKU28194.1]
CE14
  FOC03_22185 (Bshb1) [QKU27281.1]
AA10
  FOC03_00705 [QKU23408.1]
AA10+CBM5
  FOC03_00550 [QKU23381.1]
CBM34+GH13
  FOC03_07200 [QKU24595.1]
CBM48+GH13
  FOC03_11405 (GlgB) [QKU25386.1]
CBM50
  FOC03_21910 [QKU27230.1]
  FOC03_09230 (ExsA) [QKU24976.1]
  FOC03_09390 (SpoviD) [QKU25006.1]
CBM50+CBM50
  FOC03_05575 [QKU24295.1]
CBM50+CBM50+GH18
  FOC03_04520 [QKU24096.1]
CBM68+CBM48+GH13
  FOC03_10610 (PulA) (fragment) [QKU28215.1]
CBM92
  FOC03_02785 [QKU23776.1]

Together, these records describe Bacillus anthracis FDAARGOS_695.